PpGpp biosynthesis in Ketobacter alkanivorans

Class: Purine metabolism. Proteins placed by automatic annotation (unreviewed entries).

Sub-pathway: ppGpp from GDP
Step 1 of 1: guanosine-3',5'-bis(diphosphate) 3'-diphosphatase (EC 3.1.7.2). Genes: Kalk_10325 (A0A2K9LKB8)
  guanosine 3',5'-bis(diphosphate) + H2O = GDP + diphosphate + H(+) [RHEA:14253]
